Tetrahydrofolate biosynthesis in Solanum lycopersicum

Class: Cofactor biosynthesis. Proteins placed by automatic annotation (unreviewed entries).

Sub-pathway: 2-amino-4-hydroxy-6-hydroxymethyl-7,8-dihydropteridine diphosphate from 7,8-dihydroneopterin triphosphate
Step 3 of 4: dihydroneopterin aldolase (EC 4.1.2.25). Genes: Q6TFM2
  7,8-dihydroneopterin = 6-hydroxymethyl-7,8-dihydropterin + glycolaldehyde [RHEA:10540]

Sub-pathway: 7,8-dihydrofolate from 2-amino-4-hydroxy-6-hydroxymethyl-7,8-dihydropteridine diphosphate and 4-aminobenzoate
Step 1 of 2: dihydropteroate synthase (EC 2.5.1.15); 2-amino-4-hydroxy-6-hydroxymethyldihydropteridine diphosphokinase (EC 2.7.6.3). Genes: HPPK-DHPS (C5IXL4)
  (7,8-dihydropterin-6-yl)methyl diphosphate + 4-aminobenzoate = 7,8-dihydropteroate + diphosphate [RHEA:19949]
  6-hydroxymethyl-7,8-dihydropterin + ATP = (7,8-dihydropterin-6-yl)methyl diphosphate + AMP + H(+) [RHEA:11412]

Sub-pathway: 5,6,7,8-tetrahydrofolate from 7,8-dihydrofolate
Step 1 of 1: dihydrofolate reductase (EC 1.5.1.3); thymidylate synthase (EC 2.1.1.45). Genes: Solyc01g109830.3 (A0A3Q7EUX7)
  (6S)-5,6,7,8-tetrahydrofolate + NADP(+) = 7,8-dihydrofolate + NADPH + H(+) [RHEA:15009]
  dUMP + (6R)-5,10-methylene-5,6,7,8-tetrahydrofolate = 7,8-dihydrofolate + dTMP [RHEA:12104]
